Cellular respiration > oxidative phosphorylation > cytochrome c > CCM cytochrome c maturation system (system I) > CcmABC complex > ATP-binding component CcmA
Lupinus albus, MapMan bin assignment (PLAZA 5.0)

Identifier: 2.4.4.2.1.1
Parent bin: Cellular respiration > oxidative phosphorylation > cytochrome c > CCM cytochrome c maturation system (system I) > CcmABC complex

Genes assigned to this bin (1):
- Lalb_Chr19g0125941
